Organism: Mus musculus (translated from human by orthology)

Regulation collected from pathway and interaction resources:
Myc (Myc proto-oncogene protein) inhibits [this gene product] [SPIKE; PMID 17093053]
Ar (Androgen receptor) regulates transcription of [this gene product] [HTRIdb; PMID 20610535]
Binding partners, no direction known: Tmem30a [HINT, IntAct; PMID 19731236, 20947505, 20961850, 21914794, 25947375, 35349344, 35416773, 37980352]; Tmem30b [HINT, IntAct; PMID 20947505, 20961850, 21914794, 35349344]

Target: Atp8b1
Identifier: Q148W0
Protein name: Phospholipid-transporting ATPase IC